A KEGG organism pathway
Organism: Parageobacillus thermoglucosidasius C56-YS93 (Prokaryotes > Bacteria > Bacilli > Parageobacillus)
Genes are placed on KEGG's reference pathway by orthology. The organism may not use every step.

[Genes]
* Geoth_3709: D-alanine/D-alanine ligase [K01921; EC 6.3.2.4]
* Geoth_3701: Alanine racemase [K01775; EC 5.1.1.1]
* Geoth_3708: UDP-N-acetylmuramoylalanyl-D-glutamyl-2,6-diaminopimelate/D-alanyl-D-alanyl ligase [K01929; EC 6.3.2.10]
* Geoth_2799: phospho-N-acetylmuramoyl-pentapeptide-transferase [K01000; EC 2.7.8.13]
* Geoth_3713: UDP-N-acetylglucosamine--N-acetylmuramyl-(pentapeptide) pyrophosphoryl-undecaprenol N-acetylglucosamine transferase [K02563; EC 2.4.1.227]
* Geoth_1760: peptidase M15B and M15C DD-carboxypeptidase VanY/endolysin [K07260; EC 3.4.17.14]

Name of this pathway: Vancomycin resistance - Parageobacillus thermoglucosidasius C56-YS93
KEGG pathway gth01502
Class: Human Diseases > Drug resistance: antimicrobial

Vancomycin (VCM) is a glycopeptide antibiotic agent that inhibits the synthesis of peptidolgycan in the production of bacterial cell walls. It is active in most Gram-positive bacteria and acts by binding to the D-Ala-D-Ala C-terminus of pentapeptide, thus blocking the addition of subunits to the peptidoglycan backbone. The resistance to VCM was first described among enterococci in the late 1980s in Europe. Subsequently, vancomycin-resistant enteococci (VRE) have been observed in many countries. The genes encoding resistance are carried on plasmids that can tranfer themselves from cell to cell and on tranponsons that can jump from plamids to the chromosome. Up to now, at least six resistance operon types are characterized, namely VanA, VanB, VanC, VanD, VanE and VanG. The VanA and VanB operons are detected on plasmids or in the chromosome, whereas the rest are found in the chromosome. In addition, Streptomyces, which is non-pathogenic, non-glycopeptide-producing actinomycete, also shows high-level resistance to VCM. In Streptomyces, novel genes (vanK and vanJ) are characterized with no counterparts found in the resistance clusters of pathogenic bacteria. The expression of vancomycin resistance pathway is induced by the VanS-VanR two component system, and D-Ala-D-Lac or D-Ala-D-Ser dipsipeptides are formed in place of D-Ala-D-Ala dipeptide. Thus, VCM cannot bind to pentadepsipeptide[D-Lac] or pentadepsipeptide[D-Ser]. The D-Ala-D-Lac variation shows high levels of resistance to VCM, especially in VanA type, wheras the D-Ala-D-Ser variation shows low levels of resistance. The modified pepidoglycan can interact with cross-linking enzymes (PBPs), thus cell wall is successfully formed.
